Organism: Penicillium brasilianum. Proteins placed by automatic annotation (unreviewed entries).

Member: diacylglycerol O-acyltransferase (EC 2.3.1.20). Genes: PMG11_06229 (A0A0F7TLQ7)
  an acyl-CoA + a 1,2-diacyl-sn-glycerol = a triacyl-sn-glycerol + CoA [RHEA:10868]

Pathway: triacylglycerol biosynthesis (glycerolipid metabolism) in Penicillium brasilianum.
